Organism: Herpetosiphon geysericola. Proteins placed by automatic annotation (unreviewed entries).

Sub-pathway: spermidine from putrescine
Step 1 of 1: spermidine synthase (EC 2.5.1.16). Genes: speE (SE18_09410, A0A0P6YAY6)
  S-adenosyl 3-(methylsulfanyl)propylamine + putrescine = S-methyl-5'-thioadenosine + spermidine + H(+) [RHEA:12721]

Pathway: spermidine biosynthesis (amine and polyamine biosynthesis) in Herpetosiphon geysericola.
